S-adenosylmethioninamine biosynthesis in Mitsuokella jalaludinii

Class: Amine and polyamine biosynthesis. Proteins placed by automatic annotation (unreviewed entries).

Sub-pathway: S-adenosylmethioninamine from S-adenosyl-L-methionine
Step 1 of 1: adenosylmethionine decarboxylase (EC 4.1.1.50). Genes: speD (ERS852385_01163, A0A173Z728)
  S-adenosyl-L-methionine + H(+) = S-adenosyl 3-(methylsulfanyl)propylamine + CO2 [RHEA:15981]
